MapMan bin: Chromatin organisation > nucleosome remodeling > INO80 chromatin remodeling complex > ATPase component Ino80
Species: Cardamine hirsuta
Database: MapMan bin assignment (PLAZA 5.0)
Identifier: 12.4.3.1
Parent bin: Chromatin organisation > nucleosome remodeling > INO80 chromatin remodeling complex

Genes assigned to this bin (1):
- CARHR167500
